Propanoate metabolism - Phenylobacterium parvum
KEGG pathway phb00640
Organism: Phenylobacterium parvum (Prokaryotes > Bacteria > Alphaproteobacteria > Phenylobacterium)
The steps and any description are KEGG's general ones. This genome's genes are matched to them by orthology.
Only part of this genome's gene assignments is listed here.
Class: Metabolism > Carbohydrate metabolism

Reactions
3-Oxopropanoate => Acetyl-CoA. 3-Oxopropanoate + CoA + NAD+ <=> Acetyl-CoA + CO2 + NADH + H+ (R00705, EC 1.2.1.18, 1.2.1.27). Catalysed by malonate-semialdehyde dehydrogenase (acetylating) / methylmalonate-semialdehyde dehydrogenase: mmsA (HYN04_00660).
3-Oxopropanoate => Acetyl-CoA. 3-Oxopropanoate + CoA + NADP+ <=> Acetyl-CoA + CO2 + NADPH + H+ (R00706, EC 1.2.1.18). Catalysed by malonate-semialdehyde dehydrogenase (acetylating) / methylmalonate-semialdehyde dehydrogenase: mmsA.
Propanoyl-CoA => (S)-Methylmalonyl-CoA. ATP + Propanoyl-CoA + HCO3- <=> ADP + Orthophosphate + (S)-Methylmalonyl-CoA (R01859, EC 6.4.1.3). Catalysed by propionyl-CoA carboxylase alpha subunit: HYN04_05620.
(S)-Methylmalonyl-CoA <=> (R)-Methylmalonyl-CoA. (R)-Methylmalonyl-CoA <=> (S)-Methylmalonyl-CoA (R02765, EC 5.1.99.1). Catalysed by methylmalonyl-CoA/ethylmalonyl-CoA epimerase: mce (HYN04_07025).
(Z)-But-2-ene-1,2,3-tricarboxylate <=> (2S,3R)-3-Hydroxybutane-1,2,3-tricarboxylate. (2S,3R)-3-Hydroxybutane-1,2,3-tricarboxylate <=> (Z)-But-2-ene-1,2,3-tricarboxylate + H2O (R04425, EC 4.2.1.99). Catalysed by aconitate hydratase A / 2-methylisocitrate dehydratase: acnA (HYN04_00460).
Propanoyl-CoA <=> Propionyladenylate. Propionyladenylate + CoA <=> AMP + Propanoyl-CoA (R00926, EC 6.2.1.1). Catalysed by acetyl-CoA synthetase: acs (HYN04_12755).
Propionyladenylate <=> Propanoate. ATP + Propanoate <=> Diphosphate + Propionyladenylate (R01354, EC 6.2.1.1). Catalysed by acetyl-CoA synthetase: acs.
Enzyme N6-(dihydrolipoyl)lysine => Enzyme N6-(lipoyl)lysine. Enzyme N6-(dihydrolipoyl)lysine + NAD+ <=> Enzyme N6-(lipoyl)lysine + NADH + H+ (R07618, EC 1.8.1.4). Catalysed by dihydrolipoyl dehydrogenase: lpdA (HYN04_06785), lpdA (HYN04_11875).
Propenoyl-CoA => Propanoyl-CoA. Propanoyl-CoA + NADP+ <=> Propenoyl-CoA + NADPH + H+ (R00919, EC 1.3.1.-). Catalysed by acrylyl-CoA reductase (NADPH): HYN04_11000.
3-Oxopropanoate <=> beta-Alanine. L-Alanine + 3-Oxopropanoate <=> Pyruvate + beta-Alanine (R00907, EC 2.6.1.18). Catalysed by beta-alanine--pyruvate transaminase: HYN04_08300.
Acetyl-CoA => Malonyl-CoA. ATP + Acetyl-CoA + HCO3- <=> ADP + Orthophosphate + Malonyl-CoA (R00742, EC 6.4.1.2). Catalysed by acetyl-CoA carboxylase, biotin carboxylase subunit: accC (HYN04_07420); acetyl-CoA carboxylase carboxyl transferase subunit beta: HYN04_00610; acetyl-CoA carboxylase biotin carboxyl carrier protein: accB (HYN04_07415).
(S)-Methylmalonate semialdehyde => Propanoyl-CoA. (S)-Methylmalonate semialdehyde + CoA + NAD+ <=> Propanoyl-CoA + CO2 + NADH + H+ (R00935, EC 1.2.1.27). Catalysed by malonate-semialdehyde dehydrogenase (acetylating) / methylmalonate-semialdehyde dehydrogenase: mmsA.
